Alpha-ribazole biosynthesis in Streptomyces paradoxus

Class: Nucleoside biosynthesis. Proteins placed by automatic annotation (unreviewed entries).

Sub-pathway: alpha-ribazole from 5,6-dimethylbenzimidazole
Step 1 of 2: nicotinate-nucleotide--dimethylbenzimidazole phosphoribosyltransferase (EC 2.4.2.21). Genes: cobT (HNR57_004305, A0A7W9TE75), cobT (HNR57_001029, A0A7W9WEY3)
  5,6-dimethylbenzimidazole + nicotinate beta-D-ribonucleotide = alpha-ribazole 5'-phosphate + nicotinate + H(+) [RHEA:11196]
